Pyridoxal 5'-phosphate salvage in Lentibacter algarum

Class: Cofactor metabolism. Proteins placed by automatic annotation (unreviewed entries).

Sub-pathway: pyridoxal 5'-phosphate from pyridoxine 5'-phosphate
Step 1 of 1: pyridoxal 5'-phosphate synthase (EC 1.4.3.5). Genes: pdxH (SAMN05444486_102703, A0A1H3KRL0)
  pyridoxine 5'-phosphate + O2 = pyridoxal 5'-phosphate + H2O2 [RHEA:15149]
  pyridoxamine 5'-phosphate + O2 + H2O = pyridoxal 5'-phosphate + H2O2 + NH4(+) [RHEA:15817]
